# Biosynthesis of various alkaloids - Pseudomonas eucalypticola
KEGG pathway pez00996
Organism: Pseudomonas eucalypticola (Prokaryotes > Bacteria > other Gammaproteobacteria > Pseudomonas)
Projected from a reference pathway through KEGG orthologs, so not all of it need apply to this organism.
Class: Metabolism > Biosynthesis of other secondary metabolites

Reactions:
- Feruloyl-CoA => 4-Hydroxy-3-methoxyphenyl-beta-hydroxypropanoyl-CoA. Feruloyl-CoA + H2O <=> 4-Hydroxy-3-methoxyphenyl-beta-hydroxypropanoyl-CoA (R05772, EC 4.1.2.61). Catalysed by feruloyl-CoA hydratase/lyase: HWQ56_17510.
- 4-Hydroxy-3-methoxyphenyl-beta-hydroxypropanoyl-CoA <=> 4-Hydroxy-3-methoxy-benzaldehyde + Acetyl-CoA (R05773, EC 4.1.2.61). Catalysed by feruloyl-CoA hydratase/lyase: HWQ56_17510.
